# A6KCI3
Organism: Rattus norvegicus (translated from human by orthology)
Evidence: text mining, prediction, high-throughput screens or automatic expansion of pathway diagrams; not curated as such by hand
Identifier: A6KCI3

Text-mined or predicted regulation:
- Egf acts on A6KCI3 [Sparser; PMID 18794154]
- Hipk3 acts on A6KCI3 [Sparser; PMID 27884605]
- A6KCI3 induces transcription of A6KCI3 [ExTRI, ReMap, DoRothEA confidence D; PMID 12527906]
- Transcription factors without a cited paper, each regulates transcription of A6KCI3: A0A8I5ZMQ8 [ARACNe-GTEx, PAZAR, DoRothEA confidence D]; A6HRJ3, Irf2 [ARACNe-GTEx, ReMap, DoRothEA confidence C]; E2f4, Ets1, Fos, Foxa1, Gata3, Tfap2c [PAZAR, DoRothEA confidence D]; Egr1 [HOCOMOCO, PAZAR, DoRothEA confidence C]; Myc [ENCODE-proximal]